RNA processing > RNA surveillance > exosome complex > EXO9 core complex > component RRP41
Tarenaya hassleriana, MapMan bin assignment (PLAZA 5.0)

Identifier: 16.4.1.1.2
Parent bin: RNA processing > RNA surveillance > exosome complex > EXO9 core complex

Genes assigned to this bin (2):
- THA.LOC104805548
- THA.LOC104817331
